Organism: Fusarium longipes. Proteins placed by automatic annotation (unreviewed entries).

Sub-pathway: (R,R)-butane-2,3-diol from pyruvate
Step 2 of 3: acetolactate decarboxylase (EC 4.1.1.5). Genes: FLONG3_2994 (A0A395T2U8)
  (2S)-2-acetolactate + H(+) = (R)-acetoin + CO2 [RHEA:21580]

Pathway: (R,R)-butane-2,3-diol biosynthesis (polyol metabolism) in Fusarium longipes.
